Organism: Rattus norvegicus

Receptors in cell-cell communication lists:
[this ligand]: listed by ConnectomeDB2025; inferred from the human pair; PMID 15153464

Ligand: Slamf6